Clusters of the STRING functional association network
Organism: Aliivibrio fischeri ES114

RND efflux pump, membrane fusion protein, and Acriflavin resistance protein: vexH, VF_RS08175, tolC, VF_RS13170, VF_RS13175, VF_RS17995, VF_RS18000, acrA
RND efflux pump, membrane fusion protein, and AcrB/AcrD/AcrF family: VF_RS06130, VF_RS06135, VF_RS06140, VF_RS13720, VF_RS13725, VF_RS13730, acrF
MacB-like periplasmic core domain, and Outer membrane efflux protein: VF_RS06025, VF_RS06030, VF_RS06035, VF_RS06040, macB
Drug resistance transporter EmrB-like, and Barrel-sandwich domain of CusB or HlyD membrane-fusion: emrK, emrB, emrD, VF_RS18995, VF_RS19000
Helicase-associated domain, and Exoribonuclease activity: rph, VF_RS07725, hrpA, VF_RS08020, rnd, rpsA, hrpB, rnr, rnb, deaD, ypfI
Mixed, incl. Peptidase S1C, and Sugar (and other) transporter: yafD, yhcB, degS, VF_RS15700, cusC, cusB, cusA, cusF, ydhC, ydhB
Mixed, incl. Peptidase S1C, and Sugar (and other) transporter: yafD, yhcB, degS, ydhC, ydhB
Mixed, incl. Copper ion binding, and AcrB/AcrD/AcrF family: VF_RS15700, cusC, cusB, cusA, cusF
Mixed, incl. ABC-2 family transporter protein, and Membrane fusion protein, biotin-lipoyl like domain: VF_RS05545, VF_RS14040, ybhG, ybhF, ybhS, VF_RS16405, VF_RS16420, VF_RS16425, VF_RS16430, VF_RS16435, VF_RS16440, VF_RS16445
Mixed, incl. ABC-2 family transporter protein, and ABC-2 type transporter: ybhG, ybhF, ybhS, VF_RS16430, VF_RS16435, VF_RS16440, VF_RS16445
Exoribonuclease activity, and Cytosolic ribosome: rph, rnd, rpsA, rnr, ypfI
TRAP transporter solute receptor, TAXI family, and TRAP C4-dicarboxylate transport system permease DctM subunit: VF_RS01325, VF_RS01330, VF_RS01335, VF_RS05665, VF_RS05670
Mixed, incl. Lipoprotein localization, and ABC transporter, lipoprotein release, LolD-like: VF_RS04620, VF_RS04625, VF_RS04630, nhaA, VF_RS05710, bla, VF_RS05720, VF_RS05730, VF_RS05735, VF_RS05740, VF_RS05745, VF_RS05750, VF_RS05755, VF_RS05765, cstA, yehT, yehU, yaaH, rhtB, VF_RS15770, VF_RS15775, mfd, VF_RS15790, lolC, lolD, lolE, VF_RS17120, VF_RS17125, VF_RS17130, VF_RS17135, VF_RS17140, VF_RS17145, VF_RS17150, ybbP, ybbA, tesA
Mixed, incl. Lipoprotein transport, and Membrane component of ABC transporter, predicted: VF_RS04620, VF_RS04625, VF_RS04630, nhaA, VF_RS05710, bla, VF_RS05720, VF_RS05730, VF_RS05735, VF_RS05740, VF_RS05745, VF_RS05750, VF_RS05755, VF_RS05765, rhtB, VF_RS15770, VF_RS15775, mfd, VF_RS15790, lolC, lolD, lolE, ybbP, ybbA, tesA
Mixed, incl. Lipoprotein transport, and Rotamase: VF_RS05710, bla, VF_RS05720, VF_RS05730, VF_RS05735, VF_RS05740, VF_RS05745, VF_RS05750, VF_RS05755, VF_RS05765, VF_RS15770, VF_RS15775, mfd, VF_RS15790, lolC, lolD, lolE
Mixed, incl. Lipoprotein transport, and Antibiotic resistance: VF_RS05710, bla, VF_RS05720, VF_RS05730, VF_RS05735, VF_RS05740, VF_RS05745, VF_RS05750, VF_RS05755, VF_RS05765
Lipoprotein transport, and Outer membrane lipoprotein-sorting protein: VF_RS05740, VF_RS05745, VF_RS05750, VF_RS05755, VF_RS05765
Lipoprotein-releasing system transmembrane protein LolC/E, and DNA translocase activity: mfd, VF_RS15790, lolC, lolD, lolE
Mixed, incl. Membrane component of ABC transporter, predicted, and Regulation of pH: VF_RS04620, VF_RS04625, VF_RS04630, nhaA, rhtB
Mixed, incl. Histidine kinase, and LytTr DNA-binding domain: cstA, yehT, yehU, yaaH, VF_RS17120, VF_RS17125, VF_RS17130, VF_RS17135, VF_RS17140, VF_RS17145, VF_RS17150
Mixed, incl. Outer membrane lipoprotein-sorting protein, and Lipoprotein localization to outer membrane: VF_RS17130, VF_RS17135, VF_RS17140, VF_RS17145, VF_RS17150
Flagellar assembly, and Sigma-54 interaction domain, conserved site: ntrC, ntrB, rpoN, motA1, motB1, VF_RS09490, VF_RS09500, VF_RS09505, fliA, flhG, flhF, flhA, flhB, fliR, fliQ, fliP, fliO, fliN, fliM, fliL1, fliK, fliJ, fliI, fliH, fliG, fliF, fliE, flrC, flrB, flrA, fliS, fliD, flaE, flaD, flaC, flaB, flaA, flgL, flgK, flgJ, flgI, flgH, flgG, flgF, flgE, flgD, flgC, flgB, flgA, flgM, flgN, flaF, fliL2, VF_RS14410, motA2, motB2
Flagellar assembly: motA1, motB1, VF_RS09490, VF_RS09500, VF_RS09505, fliA, flhG, flhF, flhA, flhB, fliR, fliQ, fliP, fliO, fliN, fliM, fliL1, fliK, fliJ, fliI, fliH, fliG, fliF, fliE, fliS, fliD, flaE, flaD, flaC, flaB, flaA, flgL, flgK, flgJ, flgI, flgH, flgG, flgF, flgE, flgD, flgC, flgB, flgA, flgM, flgN, flaF, fliL2, VF_RS14410, motA2, motB2
Flagellar assembly: motA1, motB1, fliA, flhA, flhB, fliR, fliQ, fliP, fliO, fliN, fliM, fliL1, fliK, fliJ, fliI, fliH, fliG, fliF, fliE, fliS, fliD, flaE, flaC, flaA, flgL, flgK, flgJ, flgI, flgH, flgG, flgF, flgE, flgD, flgC, flgB, flgA, flgM, flgN, fliL2, VF_RS14410, motA2, motB2
Flagellar assembly: fliA, flhA, flhB, fliR, fliQ, fliP, fliO, fliN, fliM, fliL1, fliK, fliJ, fliI, fliH, fliG, fliF, fliE, fliS, fliD, flaE, flaA, flgL, flgK, flgJ, flgI, flgH, flgG, flgF, flgE, flgD, flgC, flgB, flgA, flgM, flgN, fliL2
Flagellar assembly: flhA, flhB, fliR, fliQ, fliP, fliO, fliN, fliM, fliL1, fliK, fliJ, fliI, fliH, fliG, fliF, fliE, fliS, fliD, flaE, flgL, flgK, flgJ, flgI, flgH, flgG, flgF, flgE, flgD, flgC, flgB, flgN
Bacterial-type flagellum basal body, and Bacterial flagellum biogenesis: flhA, flhB, fliR, fliQ, fliP, fliO, fliN, fliM, fliJ, fliI, fliH, fliG, fliF, fliE, flgI, flgH, flgG, flgF, flgE, flgD, flgC, flgB
Bacterial-type flagellum organization, and SpoA-like superfamily: flhA, flhB, fliR, fliQ, fliP, fliO, fliN, fliM, fliJ, fliI, fliH
Bacterial flagellum protein export, and Bacterial-type flagellum assembly: flhA, flhB, fliR, fliQ, fliP
Bacterial-type flagellum basal body, rod, and Cytoskeletal motor activity: fliG, fliF, fliE, flgI, flgH, flgG, flgF, flgE, flgD, flgC, flgB
Flagella basal body rod protein, and Bacterial flagellum biogenesis: flgF, flgE, flgD, flgC, flgB
Bacterial-type flagellum hook, and Bacterial flagellum biogenesis: fliS, fliD, flaE, flgL, flgK
Mixed, incl. Methyltransferase domain, and Peptide chain release factor: lolB, prfA, prmC, VF_RS04045, ychA
Motility protein A-like, and Motility protein B-like, N-terminal domain: motA1, motB1, VF_RS14410, motA2, motB2
Mixed, incl. ATP binding protein MinD/FleN, and Signal recognition particle binding: VF_RS09490, VF_RS09500, VF_RS09505, flhG, flhF
Sigma-54 interaction domain, conserved site, and PAS fold: ntrC, ntrB, rpoN, flrC, flrB, flrA
Mixed, incl. Heat shock protein binding, and PAS fold: VF_RS04675, flaG, VF_RS15660, VF_RS16520, VF_RS16525
Bacterial chemotaxis: VfcA, VF_RS04335, VF_RS04560, VF_RS05155, VF_RS05675, VF_RS05680, VF_RS05885, VF_RS07055, VF_RS07745, VF_RS07750, VF_RS08385, VF_RS09255, VF_RS09315, cheW, cheB, cheA, cheZ, cheY, cheR, cheV1, VF_RS10610, VF_RS11245, VF_RS13955, VF_RS14030, VF_RS14335, VF_RS14340, VF_RS14975, VF_RS15095, VF_RS15395, VF_RS15725, VF_RS15730, VF_A0527, VF_RS16130, VF_RS16850, cheV3, VF_RS17435, cheV2, VF_RS18805, VF_RS19925, VF_RS18820, VF_RS18905
Bacterial chemotaxis: VfcA, VF_RS04335, VF_RS05155, VF_RS05885, VF_RS07055, VF_RS07745, VF_RS07750, VF_RS08385, VF_RS09255, VF_RS09315, cheW, cheB, cheA, cheZ, cheY, cheR, cheV1, VF_RS10610, VF_RS11245, VF_RS13955, VF_RS14030, VF_RS14335, VF_RS14340, VF_RS15095, VF_RS15395, VF_RS15725, VF_RS15730, VF_RS16130, VF_RS16850, cheV3, VF_RS17435, cheV2, VF_RS18805, VF_RS19925, VF_RS18820, VF_RS18905
Bacterial chemotaxis: VfcA, VF_RS05155, VF_RS05885, VF_RS07055, VF_RS08385, VF_RS09255, VF_RS09315, cheW, cheB, cheA, cheZ, cheY, cheR, cheV1, VF_RS10610, VF_RS11245, VF_RS13955, VF_RS14030, VF_RS14335, VF_RS14340, VF_RS15095, VF_RS15395, VF_RS16130, VF_RS16850, cheV3, VF_RS17435, cheV2, VF_RS18805, VF_RS19925, VF_RS18820, VF_RS18905
